Organism: Anthoceros agrestis
Source: MapMan bin assignment (PLAZA 5.0)

Genes assigned to this bin (2):
- AagrBONN_evm.TU.Sc2ySwM_117.1187
- AagrBONN_evm.TU.Sc2ySwM_117.2250

MapMan bin: Phytohormone action > auxin > perception and signal transduction > transcriptional repressor (IAA/AUX)
Identifier: 11.2.2.2
Parent bin: Phytohormone action > auxin > perception and signal transduction
